Coenzyme A biosynthesis in Tepidimonas charontis

Class: Cofactor biosynthesis. Proteins placed by automatic annotation (unreviewed entries).

Sub-pathway: CoA from (R)-pantothenate
Step 1 of 5: pantothenate kinase (EC 2.7.1.33). Genes: coaX (Tchar_02426, A0A554X3Z7)
  (R)-pantothenate + ATP = (R)-4'-phosphopantothenate + ADP + H(+) [RHEA:16373]
Step 3 of 5: phosphopantothenoylcysteine decarboxylase (EC 4.1.1.36); phosphopantothenate--cysteine ligase (CTP) (EC 6.3.2.5). Genes: coaBC (Tchar_00172, A0A554XJW5)
  N-[(R)-4-phosphopantothenoyl]-L-cysteine + H(+) = (R)-4'-phosphopantetheine + CO2 [RHEA:16793]
  (R)-4'-phosphopantothenate + L-cysteine + CTP = N-[(R)-4-phosphopantothenoyl]-L-cysteine + CMP + diphosphate + H(+) [RHEA:19397]
Step 4 of 5: pantetheine-phosphate adenylyltransferase (EC 2.7.7.3). Genes: coaD (Tchar_01278, A0A554XFM9)
  (R)-4'-phosphopantetheine + ATP + H(+) = 3'-dephospho-CoA + diphosphate [RHEA:19801]
Step 5 of 5: dephospho-CoA kinase (EC 2.7.1.24). Genes: coaE (Tchar_01893, A0A554XB70)
  3'-dephospho-CoA + ATP = ADP + CoA + H(+) [RHEA:18245]
